Organism: Nothoprocta ornata. Proteins placed by automatic annotation (unreviewed entries).

Member: hyaluronan synthase (EC 2.4.1.212). Genes: Has2 (NOTORN_R11599, A0A7K7BAQ2)
  N-acetyl-beta-D-glucosaminyl-(1->4)-[hyaluronan](n) + UDP-alpha-D-glucuronate = [hyaluronan](n+1) + UDP + H(+) [RHEA:12528]
  [hyaluronan](n) + UDP-N-acetyl-alpha-D-glucosamine = N-acetyl-beta-D-glucosaminyl-(1->4)-[hyaluronan](n) + UDP + H(+) [RHEA:20465]

Pathway: hyaluronan biosynthesis (glycan biosynthesis) in Nothoprocta ornata.
